Non-phosphorylated Entner-Doudoroff pathway in Tomitella fengzijianii HY188

Genome GCF_007559025.1 (Actinomycetota); 9 of 11 orthologous groups present.

- Gdh, Glucose 1-dehydrogenase (COG1063; EC 1.1.1.47): FO059_RS01315 (WP_143905703.1, 373 aa), FO059_RS13150 (WP_143909415.1, 349 aa)
  (1) D-glucose + NADP(+) = D-glucono-1,5-lactone + NADPH + H(+). (2) D-glucose + NAD(+) = D-glucono-1,5-lactone + NADH + H(+)
- Gld, Glucose 1-dehydrogenase (COG2303; EC 1.1.5.9): FO059_RS04180 (WP_143906627.1, 572 aa), FO059_RS05690 (WP_143907078.1, 497 aa), FO059_RS06125 (WP_143907225.1, 517 aa)
  a quinone + D-glucose = D-glucono-1,5-lactone + a quinol
- Gnl, Gluconolactonase (COG3386; EC 3.1.1.17): FO059_RS17395 (WP_143910192.1, 294 aa), FO059_RS17815 (WP_143910267.1, 303 aa)
  D-glucono-1,5-lactone + H2O = D-gluconate + H(+)
- GntK, Gluconate kinase (COG3265; EC 2.7.1.12): FO059_RS16020 (WP_143909955.1, 207 aa)
  D-gluconate + ATP = 6-phospho-D-gluconate + ADP + H(+)
- Gad, Gluconate dehydratase (COG4948; EC 4.2.1.39): FO059_RS03235 (WP_143910394.1, 333 aa), FO059_RS13940 (WP_143909617.1, 373 aa)
  D-gluconate = 2-dehydro-3-deoxy-D-gluconate + H2O
- CutA, Glyceraldehyde dehydrogenase large chain (COG1529; EC 1.2.99.8): FO059_RS09900 (WP_143908406.1, 800 aa)
  D-glyceraldehyde + A + H2O = (R)-glycerate + AH2 + H(+)
- CutB, Glyceraldehyde dehydrogenase medium chain (COG1319; EC 1.2.99.8): FO059_RS09905 (WP_143908408.1, 284 aa)
  D-glyceraldehyde + A + H2O = (R)-glycerate + AH2 + H(+)
- CutC, Glyceraldehyde dehydrogenase small chain (COG2080; EC 1.2.99.8): FO059_RS09895 (WP_143908404.1, 164 aa)
  D-glyceraldehyde + A + H2O = (R)-glycerate + AH2 + H(+)
- GarK, Glycerate 2-kinase (COG1929; EC 2.7.1.165): FO059_RS12020 (WP_143910710.1, 365 aa)
  (R)-glycerate + ATP = (2R)-2-phosphoglycerate + ADP + H(+)
Not found in this genome: GntF (COG1070), GckA (COG2379)
